DTTP biosynthesis in Streptomyces coryli

Class: Pyrimidine metabolism. Proteins placed by automatic annotation (unreviewed entries).

Member: thymidylate synthase (EC 2.1.1.45). Genes: thyA (G5C51_25310, A0A6G4U4P8)
  dUMP + (6R)-5,10-methylene-5,6,7,8-tetrahydrofolate = 7,8-dihydrofolate + dTMP [RHEA:12104]
